Organism: Chelonoidis abingdonii. Proteins placed by automatic annotation (unreviewed entries).

Sub-pathway: (S)-3-hydroxy-3-methylglutaryl-CoA from 3-isovaleryl-CoA
Step 1 of 3: isovaleryl-CoA dehydrogenase (EC 1.3.8.4); short-chain acyl-CoA dehydrogenase (EC 1.3.8.1). Genes: IVD (A0A8C0INE1)
  3-methylbutanoyl-CoA + oxidized [electron-transfer flavoprotein] + H(+) = 3-methylbut-2-enoyl-CoA + reduced [electron-transfer flavoprotein] [RHEA:12276]
  pentanoyl-CoA + oxidized [electron-transfer flavoprotein] + H(+) = (2E)-pentenoyl-CoA + reduced [electron-transfer flavoprotein] [RHEA:43456]
  hexanoyl-CoA + oxidized [electron-transfer flavoprotein] + H(+) = (2E)-hexenoyl-CoA + reduced [electron-transfer flavoprotein] [RHEA:43464]
  butanoyl-CoA + oxidized [electron-transfer flavoprotein] + H(+) = (2E)-butenoyl-CoA + reduced [electron-transfer flavoprotein] [RHEA:24004]
Step 2 of 3: methylcrotonoyl-CoA carboxylase (EC 6.4.1.4). Genes: ENSCABG00000002578.1 (A0A8C0G4J3), MCCC2 (A0A8C0HA06)
  3-methylbut-2-enoyl-CoA + hydrogencarbonate + ATP = 3-methyl-(2E)-glutaconyl-CoA + ADP + phosphate + H(+) [RHEA:13589]

Pathway: L-leucine degradation (amino-acid degradation) in Chelonoidis abingdonii.
